One subsystem of EMBL GEMs Prevotella oryzae DSM 17970, a genome-scale metabolic model of Prevotella oryzae DSM 17970: 77 reactions and 70 genes.
The model file names no subsystems; reactions are grouped by the subsystem or pathway that their identifiers have in BiGG, VMH, KEGG or MetaCyc, so a group may be only a fragment of its pathway.

reaction | equation | compartment | EC | gene rule | PMID
4-amino-4-deoxychorismate synthase | Chorismate + L-Glutamine => 4-amino-4-deoxychorismate + L-Glutamate | cytosol | 2.6.1.85 | WP_036879470.1 or WP_036879473.1 or (WP_036876550.1 and WP_036879473.1) | -
4-aminobenzoate synthase | 4-amino-4-deoxychorismate => 4-Aminobenzoate + H+ + Pyruvate | cytosol | 4.1.3.38 | WP_036876675.1 or WP_036879470.1 | -
Dihydropteroate synthase | 4-Aminobenzoate + 6-hydroxymethyl-dihydropterin pyrophosphate => Dihydropteroate + Diphosphate | cytosol | 2.5.1.15 | WP_036878910.1 | -
Dihydrofolate synthase | ATP + Dihydropteroate + L-Glutamate => ADP + 7,8-Dihydrofolate + H+ + Phosphate | cytosol | 6.3.2.17 | WP_036877547.1 | -
Dihydrofolate reductase | 7,8-Dihydrofolate + H+ + NADPH <=> NADP+ + 5,6,7,8-Tetrahydrofolate | cytosol | 1.5.1.3 | WP_036878233.1 | -
1-deoxy-D-xylulose 5-phosphate synthase | Glyceraldehyde 3-phosphate + H+ + Pyruvate => CO2 + 1-deoxy-D-xylulose 5-phosphate | cytosol | 2.2.1.7 | WP_036878328.1 or WP_036878942.1 | -
1-deoxy-D-xylulose reductoisomerase | 1-deoxy-D-xylulose 5-phosphate + H+ + NADPH => 2-C-methyl-D-erythritol 4-phosphate + NADP+ | cytosol | 1.1.1.267 | WP_036879956.1 | -
2-C-methyl-D-erythritol 4-phosphate cytidylyltransferase | 2-C-methyl-D-erythritol 4-phosphate + CTP + H+ => 4-(cytidine 5'-diphospho)-2-C-methyl-D-erythritol + Diphosphate | cytosol | 2.7.7.60 | WP_036880007.1 or WP_036880137.1 | -
4-(cytidine 5'-diphospho)-2-C-methyl-D-erythritol kinase | 4-(cytidine 5'-diphospho)-2-C-methyl-D-erythritol + ATP => 2-phospho-4-(cytidine 5'-diphospho)-2-C-methyl-D-erythritol + ADP + H+ | cytosol | 2.7.1.148 | WP_036877202.1 | -
2-C-methyl-D-erythritol 2,4-cyclodiphosphate synthase | 2-phospho-4-(cytidine 5'-diphospho)-2-C-methyl-D-erythritol => 2-C-methyl-D-erythritol 2,4-cyclodiphosphate + CMP | cytosol | 4.6.1.12 | WP_036880031.1 | -
2C-methyl-D-erythritol 2,4 cyclodiphosphate dehydratase | 2-C-methyl-D-erythritol 2,4-cyclodiphosphate + NADH => 1-hydroxy-2-methyl-2-(E)-butenyl 4-diphosphate + H2O + NAD+ | cytosol | - | WP_036878156.1 | -
1-hydroxy-2-methyl-2-(E)-butenyl 4-diphosphate reductase (dmpp) | H+ + 1-hydroxy-2-methyl-2-(E)-butenyl 4-diphosphate + NADH => Dimethylallyl diphosphate + H2O + NAD+ | cytosol | 1.17.1.2 | WP_036877703.1 or WP_036878262.1 | -
Dimethylallyltranstransferase | Dimethylallyl diphosphate + Isopentenyl diphosphate => Geranyl diphosphate + Diphosphate | cytosol | 2.5.1.1 | WP_036879356.1 or WP_036880919.1 | -
Geranyltranstransferase | Geranyl diphosphate + Isopentenyl diphosphate => Farnesyl diphosphate + Diphosphate | cytosol | 2.5.1.10 | WP_036879356.1 or WP_036880919.1 | -
Octaprenyl pyrophosphate synthase | Farnesyl diphosphate + 5 Isopentenyl diphosphate => All-trans-Octaprenyl diphosphate + 5 Diphosphate | cytosol | 2.5.1.90 | WP_036879356.1 | -
1,4-dihydroxy-2-naphthoate octaprenyltransferase | 1,4-Dihydroxy-2-naphthoate + All-trans-Octaprenyl diphosphate => 2-Demethylmenaquinone 8 + CO2 + H+ + Diphosphate | cytosol | - | WP_036877537.1 | -
S-adenosylmethione:2-demethylmenaquinone methyltransferase | 2-Demethylmenaquinone 8 + S-Adenosyl-L-methionine => S-Adenosyl-L-homocysteine + H+ + Menaquinone 8 | cytosol | - | WP_036877828.1 | -
L-aspartate oxidase | L-Aspartate + Menaquinone 8 => H+ + Iminoaspartate + Menaquinol 8 | cytosol | - | - | -
Quinolinate synthase | Dihydroxyacetone phosphate + Iminoaspartate => 2 H2O + Phosphate + Quinolinate | cytosol | 2.5.1.72 | WP_036879402.1 | -
Nicotinate-nucleotide diphosphorylase (carboxylating) | 2 H+ + 5-Phospho-alpha-D-ribose 1-diphosphate + Quinolinate => CO2 + Nicotinate D-ribonucleotide + Diphosphate | cytosol | 2.4.2.19 | WP_036877711.1 | -
1,4-dihydroxy-2-naphthoate octaprenyltransferase | 1,4-Dihydroxy-2-naphthoate + H+ + All-trans-Octaprenyl diphosphate => 2-Demethylmenaquinol 8 + CO2 + Diphosphate | cytosol | 2.5.1.74 | WP_036877537.1 | -
S-adenosylmethione:2-demthylmenaquinole methyltransferase (menaquinone 8) | 2-Demethylmenaquinol 8 + S-Adenosyl-L-methionine => S-Adenosyl-L-homocysteine + H+ + Menaquinol 8 | cytosol | 2.1.1.163 | WP_036877828.1 | -
Undecaprenyl diphosphate synthase | Farnesyl diphosphate + 8 Isopentenyl diphosphate => 8 Diphosphate + Undecaprenyl diphosphate | cytosol | 2.5.1, 2.5.1.31, 2.5.1. | WP_036879622.1 | -
Isopentenyl-diphosphate D-isomerase | Isopentenyl diphosphate <=> Dimethylallyl diphosphate | cytosol | 5.3.3.2 | WP_036877201.1 | -
1-hydroxy-2-methyl-2-(E)-butenyl 4-diphosphate reductase (ipdp) | H+ + 1-hydroxy-2-methyl-2-(E)-butenyl 4-diphosphate + NADH => H2O + Isopentenyl diphosphate + NAD+ | cytosol | 1.17.1.2 | WP_036877703.1 or WP_036878262.1 | -
Pyridoxine 5'-phosphate synthase | 1-deoxy-D-xylulose 5-phosphate + NAD+ + O-Phospho-4-hydroxy-L-threonine => CO2 + H+ + 2 H2O + NADH + Pyridoxine 5'-phosphate + Phosphate | cytosol | - | WP_036876392.1 and WP_036880143.1 | -
Pyridoxine 5'-phosphate oxidase | O2 + Pyridoxine 5'-phosphate => Hydrogen peroxide + Pyridoxal 5'-phosphate | cytosol | 1.4.3.5 | WP_036878526.1 | -
D-alanine transaminase | D-Alanine + Pyridoxal 5'-phosphate => Pyridoxamine 5'-phosphate + Pyruvate | cytosol | - | WP_036876788.1 | -
Hypothetical enyme | H2O + Pyridoxamine 5'-phosphate => Phosphate + Pyridoxamine | cytosol | 3.1.3.74 | - | -
Pyridoxamine kinase | ATP + Pyridoxamine => ADP + H+ + Pyridoxamine 5'-phosphate | cytosol | 2.7.1.35 | WP_036878858.1 | -
Pyridoxamine 5'-phosphate oxidase | H2O + O2 + Pyridoxamine 5'-phosphate => Hydrogen peroxide + Ammonium + Pyridoxal 5'-phosphate | cytosol | 1.4.3.5 | WP_036878526.1 | -
Alanine transaminase | L-Alanine + Pyridoxal 5'-phosphate => Pyridoxamine 5'-phosphate + Pyruvate | cytosol | - | WP_036876788.1 | -
Pyridoxal 5-phosphate phosphatase | H2O + Pyridoxal 5'-phosphate => Phosphate + Pyridoxal | cytosol | 3.1.3.74 | WP_036876957.1 | -
Pyridoxal kinase | ATP + Pyridoxal => ADP + H+ + Pyridoxal 5'-phosphate | cytosol | 2.7.1.35 | WP_036878858.1 | -
O-Phospho-4-hydroxy-L-threonine:2-oxoglutarate aminotransferase | L-Glutamate + 2-Oxo-3-hydroxy-4-phosphobutanoate <=> 2-Oxoglutarate + O-Phospho-4-hydroxy-L-threonine | cytosol | 2.6.1.52 | WP_036876912.1 | -
4-Hydroxy-L-threonine synthase | H2O + O-Phospho-4-hydroxy-L-threonine => 4-Hydroxy-L-threonine + Phosphate | cytosol | 4.2.3.1 | WP_036877755.1 | -
4-Hydroxy-L-threonine kinase | 4-Hydroxy-L-threonine + ATP => ADP + H+ + O-Phospho-4-hydroxy-L-threonine | cytosol | 2.7.1 | - | -
Aspartate 1-decarboxylase | L-Aspartate + H+ => Beta-Alanine + CO2 | cytosol | 4.1.1.15 | WP_036877124.1 | -
Pantothenate synthase | Beta-Alanine + ATP + (R)-Pantoate => AMP + H+ + (R)-Pantothenate + Diphosphate | cytosol | 6.3.2.1 | WP_036877121.1 | -
Pantothenate kinase | ATP + (R)-Pantothenate => D-4'-Phosphopantothenate + ADP + H+ | cytosol | 2.7.1.33 | WP_036876019.1 or WP_036880150.1 or WP_084608540.1 | -
Phosphopantothenate-cysteine ligase | D-4'-Phosphopantothenate + CTP + L-Cysteine => N-((R)-4-Phosphopantothenoyl)-L-cysteine + CMP + H+ + Diphosphate | cytosol | 6.3.2.5 | WP_036877344.1 | -
Phosphopantothenoylcysteine decarboxylase | N-((R)-4-Phosphopantothenoyl)-L-cysteine + H+ => CO2 + Pantetheine 4'-phosphate | cytosol | 4.1.1.36 | WP_036877344.1 | -
Pantetheine-phosphate adenylyltransferase | ATP + H+ + Pantetheine 4'-phosphate => Dephospho-CoA + Diphosphate | cytosol | 2.7.7.3 | WP_036879295.1 | -
Dephospho-CoA kinase | ATP + Dephospho-CoA => ADP + CoA + H+ | cytosol | 2.7.1.24 | WP_036880460.1 | -
3,4-Dihydroxy-2-butanone-4-phosphate synthase | D-Ribulose 5-phosphate => 3,4-dihydroxy-2-butanone 4-phosphate + Formate + H+ | cytosol | 4.1.99.12 | WP_036878487.1 | -
Riboflavin synthase | 4-(1-D-Ribitylamino)-5-aminouracil + 3,4-dihydroxy-2-butanone 4-phosphate => 6,7-Dimethyl-8-(1-D-ribityl)lumazine + 2 H2O + Phosphate | cytosol | 2.5.1.78 | WP_036878101.1 or (WP_036876679.1 and WP_036878101.1) | -
Riboflavin synthase | 2 6,7-Dimethyl-8-(1-D-ribityl)lumazine => 4-(1-D-Ribitylamino)-5-aminouracil + Riboflavin | cytosol | 2.5.1.9 | WP_036878101.1 or (WP_036876679.1 and WP_036878101.1) | -
Riboflavin kinase | ATP + Riboflavin => ADP + FMN + H+ | cytosol | 2.7.1.26 | WP_036879060.1 | -
FMN adenylyltransferase | ATP + FMN + H+ => FAD + Diphosphate | cytosol | 2.7.7.2 | WP_036879060.1 | -
Erythrose 4-phosphate dehydrogenase | D-Erythrose 4-phosphate + H2O + NAD+ <=> 4-Phospho-D-erythronate + 2 H+ + NADH | cytosol | 1.2.1.72 | WP_036877950.1 | -
Erythronate 4-phosphate (4per) dehydrogenase | 4-Phospho-D-erythronate + NAD+ <=> H+ + NADH + 2-Oxo-3-hydroxy-4-phosphobutanoate | cytosol | 1.1.1.290 | WP_036876914.1 or WP_036879414.1 | -
GDP diphosphokinase | ATP + GDP => AMP + H+ + Guanosine 3',5'-bis(diphosphate) | cytosol | 2.7.6.5 | WP_036875954.1 or WP_036877312.1 | -
Guanosine-3',5'-bis(diphosphate) 3'-diphosphatase | H2O + Guanosine 3',5'-bis(diphosphate) => GDP + Diphosphate | cytosol | 3.1.7.2 | WP_036877463.1 | -
Glutathione oxidoreductase | Oxidized glutathione + H+ + NADPH <=> 2 Reduced glutathione + NADP+ | cytosol | 1.8.1.7 | - | -
GTP cyclohydrolase I | GTP + H2O => 2-Amino-4-hydroxy-6-(erythro-1,2,3-trihydroxypropyl)dihydropteridine triphosphate + Formate + H+ | cytosol | 3.5.4.16 | WP_036876225.1 or WP_036878417.1 | -
Dihydroneopterin triphosphate pyrophosphatase | 2-Amino-4-hydroxy-6-(erythro-1,2,3-trihydroxypropyl)dihydropteridine triphosphate + H2O => Dihydroneopterin monophosphate + H+ + Diphosphate | cytosol | 3.6.1.67 | WP_036880642.1 | -
Dihydroneopterin monophosphate dephosphorylase | Dihydroneopterin monophosphate + H2O => Dihydroneopterin + Phosphate | cytosol | 3.6.1.- | WP_036877623.1 or WP_036880642.1 | -
Dihydroneopterin aldolase reversible | Dihydroneopterin <=> 6-hydroxymethyl dihydropterin + Glycolaldehyde | cytosol | 4.1.2.25 | - | -
6-hydroxymethyl-dihydropterin pyrophosphokinase | 6-hydroxymethyl dihydropterin + ATP => 6-hydroxymethyl-dihydropterin pyrophosphate + AMP + H+ | cytosol | 2.7.6.3 | WP_036878388.1 | -
GTP cyclohydrolase II (25drapp) | GTP + 3 H2O => 2,5-Diamino-6-(ribosylamino)-4-(3H)-pyrimidinone 5'-phosphate + Formate + 2 H+ + Diphosphate | cytosol | 3.5.4.25 | WP_036878487.1 | -
Diaminohydroxyphosphoribosylaminopryrimidine deaminase (25drapp) | 2,5-Diamino-6-(ribosylamino)-4-(3H)-pyrimidinone 5'-phosphate + H+ + H2O => 5-Amino-6-(5'-phosphoribosylamino)uracil + Ammonium | cytosol | 3.5.4.26 | WP_036879734.1 | -
5-amino-6-(5-phosphoribosylamino)uracil reductase | 5-Amino-6-(5'-phosphoribosylamino)uracil + H+ + NADPH => 5-Amino-6-(5'-phosphoribitylamino)uracil + NADP+ | cytosol | 1.1.1.193 | WP_036879734.1 | -
Pyrimidine phosphatase | 5-Amino-6-(5'-phosphoribitylamino)uracil + H2O => 4-(1-D-Ribitylamino)-5-aminouracil + Phosphate | cytosol | 3.1.3.- | - | -
GTP diphosphokinase | ATP + GTP => AMP + Guanosine 3'-diphosphate 5'-triphosphate + H+ | cytosol | 2.7.6.5 | WP_036875954.1 or WP_036877312.1 | -
Guanosine 3'-diphosphate 5'-triphosphate 3'-diphosphatase | Guanosine 3'-diphosphate 5'-triphosphate + H2O => GTP + Diphosphate | cytosol | 3.1.7.2 | WP_036877463.1 | -
Isochorismate synthase | Chorismate <=> Isochorismate | cytosol | 5.4.4.2 | WP_036876201.1 | -
3-methyl-2-oxobutanoate hydroxymethyltransferase | 3-Methyl-2-oxobutanoate + H2O + 5,10-Methylenetetrahydrofolate => 2-Dehydropantoate + 5,6,7,8-Tetrahydrofolate | cytosol | 2.1.2.11 | WP_036877304.1 | -
2-dehydropantoate 2-reductase | 2-Dehydropantoate + H+ + NADPH => NADP+ + (R)-Pantoate | cytosol | 1.1.1.169 | WP_036878325.1 | -
NAD diphosphatase | H2O + NAD+ => AMP + 2 H+ + NMN | cytosol | 3.6.1.9 | WP_036876735.1 or WP_036877489.1 | -
Nicotinamide-nucleotide adenylyltransferase | ATP + H+ + NMN => NAD+ + Diphosphate | cytosol | 2.7.7.18 | WP_036879035.1 or WP_036879977.1 | -
NAD kinase | ATP + NAD+ => ADP + H+ + NADP+ | cytosol | 2.7.1.23 | WP_036880146.1 | -
NAD synthase (nh3) | ATP + Deamino-NAD+ + Ammonium => AMP + H+ + NAD+ + Diphosphate | cytosol | 6.3.1.5 | WP_036876896.1 | -
O-succinylbenzoate-CoA synthase | 2-Succinyl-6-hydroxy-2,4-cyclohexadiene-1-carboxylate => H2O + O-Succinylbenzoate | cytosol | 4.2.1.113 | WP_036876206.1 | -
O-succinylbenzoate-CoA ligase | ATP + CoA + O-Succinylbenzoate => AMP + Diphosphate + O-Succinylbenzoyl-CoA | cytosol | 6.2.1.26 | WP_036876204.1 | -
Naphthoate synthase | O-Succinylbenzoyl-CoA => CoA + 1,4-Dihydroxy-2-naphthoate | cytosol | 4.1.3.36 | WP_036876203.1 | -
Thiamine kinase | ATP + Thiamin => ADP + H+ + Thiamin monophosphate | cytosol | 2.7.1.89 | - | -
Thiamine-phosphate kinase | ATP + Thiamin monophosphate => ADP + Thiamine diphosphate | cytosol | 2.7.4.16 | WP_036878017.1 | -

Subsystem: Cofactor and Prosthetic Group Biosynthesis